L-methionine biosynthesis via de novo pathway in Poecile atricapillus

Class: Amino-acid biosynthesis. Proteins placed by automatic annotation (unreviewed entries).

Sub-pathway: L-methionine from L-homocysteine (MetH route)
Step 1 of 1: methionine synthase (EC 2.1.1.13). Genes: Mtr_0 (POEATR_R01025, A0A7K7QHL0)
  (6S)-5-methyl-5,6,7,8-tetrahydrofolate + L-homocysteine = (6S)-5,6,7,8-tetrahydrofolate + L-methionine [RHEA:11172]

Not placed at a step:
Other members. Genes: Bhmt (POEATR_R02783, A0A7K7QIS2)
